Organism: Homo sapiens
Evidence: text mining, prediction, high-throughput screens or automatic expansion of pathway diagrams; not curated as such by hand

Text-mined or predicted regulation:
1. FYN (Tyrosine-protein kinase Fyn) acts on [this gene product] [NetworKIN; PMID 17570479]
2. IGF1R (Insulin-like growth factor 1 receptor) acts on [this gene product] [NetworKIN; PMID 17570479]
3. PRKACB (cAMP-dependent protein kinase catalytic subunit beta) acts on [this gene product] [NetworKIN; PMID 17570479]
4. TGFB1 (Transforming growth factor beta-1 proprotein) acts on [this gene product] [REACH; PMID 16055503]
5. [this gene product] ([this gene product]) induces transcription of [this gene product] [ExTRI; PMID 15941713, 16055724]
6. FOXO3 (Forkhead box protein O3) induces transcription of [this gene product] [TFactS, DoRothEA confidence D; PMID 12351634]
7. GSC (Homeobox protein goosecoid) induces transcription of [this gene product] [ExTRI; PMID 16055724]
8. Transcription factors without a cited paper, each regulates transcription of [this gene product]: ATF2, BHLHE40, CXXC4, E2F5, E2F7, GLYR1, MBD1, MXI1, NFYB, PRDM1, SIX5, TBP, TCF7, ZBTB11, ZNF197, ZNF207, ZNF639, ZNF644, ZNF740, ZNF83 [ReMap, DoRothEA confidence D]; CEBPA, CTCF, E2F4, ESR1, ETS1, FOS, FOXA1, GATA2, GATA3, HNF4A, STAT1 [PAZAR, DoRothEA confidence D]; EGR1 [PAZAR, ReMap, DoRothEA confidence B]; EP300, SMARCC1, TFAP2A [ENCODE-distal]; HBP1, RFX5, ZNF384 [ARACNe-GTEx, ReMap, DoRothEA confidence C]; MEF2A [ENCODE-proximal]; NRF1 [JASPAR, ReMap, DoRothEA confidence C]; TFAP2C [ENCODE-distal, PAZAR, DoRothEA confidence D]; USF1 [RegNetwork, TRED, DoRothEA confidence D]
9. Phosphorylation at Tyr248 by [this gene product] [REACH; PMID 22037610]; FYN [KEA; PMID 17570479]; FRK [PhosphoNetworks]
10. Phosphorylation at Tyr318 by IGF1R [KEA; PMID 17570479]
11. Phosphorylation at Ser412 by TGFB1 [REACH; PMID 16055503]
12. Phosphorylation at Ser517 by PRKACB [KEA; PMID 17570479]

Target: GTF2I
Identifier: P78347
Protein name: General transcription factor II-I